MapMan bin: Protein modification > phosphorylation > CAMK protein kinase superfamily > SNF1-related protein kinase (SnRK3)
Species: Lotus japonicus
Database: MapMan bin assignment (MapMan store resource 543)
Identifier: 18.4.5.3
Parent bin: Protein modification > phosphorylation > CAMK protein kinase superfamily

Genes assigned to this bin (22):
lotjagi1g1v0054700, lotjagi1g1v0107900, lotjagi1g1v0108000, lotjagi1g1v0134300, lotjagi1g1v0414900, lotjagi1g1v0454100, lotjagi3g1v0004300, lotjagi3g1v0094200, lotjagi3g1v0350000, lotjagi3g1v0401800, lotjagi4g1v0272000, lotjagi4g1v0287000, lotjagi4g1v0297500, lotjagi4g1v0313800, lotjagi4g1v0378200, lotjagi5g1v0050900, lotjagi6g1v0083300, lotjagi6g1v0104500, lotjagi6g1v0204400, lotjagi6g1v0210400, lotjagi6g1v0217400, lotjagi6g1v0321800
